Organism: Physcomitrium patens
Source: MapMan bin assignment (MapMan store resource 542)

Genes assigned to this bin (1):
- pp3c11_1000v3.1

MapMan bin: Protein biosynthesis > aminoacyl-tRNA synthetase activities > arginine-tRNA ligase
Identifier: 17.2.2
Parent bin: Protein biosynthesis > aminoacyl-tRNA synthetase activities
